Glycogen biosynthesis in Cellulomonas rhizosphaerae

Class: Glycan biosynthesis. Proteins placed by automatic annotation (unreviewed entries).

Member: glucose-1-phosphate adenylyltransferase (EC 2.7.7.27). Genes: glgC (D1825_01280, A0A413RR79)
  alpha-D-glucose 1-phosphate + ATP + H(+) = ADP-alpha-D-glucose + diphosphate [RHEA:12120]
Member: maltokinase (EC 2.7.1.175). Genes: D1825_14375 (A0A413RIS4)
  D-maltose + ATP = alpha-maltose 1-phosphate + ADP + H(+) [RHEA:31915]
Other members. Genes: glgB (D1825_14355, A0A413RIT4)
